Upstream protein: RHOU
Organism: Homo sapiens
Modification: phosphorylation
Evidence: text mining, prediction, high-throughput screens or automatic expansion of pathway diagrams; not curated as such by hand; the effect may be indirect
Protein name: Rho-related GTP-binding protein RhoU

Proteins and sites reported downstream:
PXN: Ser272 [REACH, Sparser; PMID 26598620]